Pathway: Pyruvate metabolism - Pelecanus crispus (Dalmatian pelican)
KEGG pathway pcri00620
Organism: Pelecanus crispus (Dalmatian pelican) (Eukaryotes > Animals > Birds > other Neoaves)
The steps and any description are KEGG's general ones. This genome's genes are matched to them by orthology.
Class: Metabolism > Carbohydrate metabolism

[Pyruvate oxidation, pyruvate => acetyl-CoA (module M00307, complete in this genome)]
1. Pyruvate + Thiamin diphosphate => 2-(alpha-Hydroxyethyl)thiamine diphosphate. Pyruvate + Thiamin diphosphate <=> 2-(alpha-Hydroxyethyl)thiamine diphosphate + CO2 (R00014, EC 1.2.4.1). Catalysed by pyruvate dehydrogenase E1 component subunit alpha: PDHA1 (104038889); pyruvate dehydrogenase E1 component subunit beta: PDHB (104037054).
2. 2-(alpha-Hydroxyethyl)thiamine diphosphate + Enzyme N6-(lipoyl)lysine <=> [Dihydrolipoyllysine-residue acetyltransferase] S-acetyldihydrolipoyllysine + Thiamin diphosphate (R03270, EC 1.2.4.1). Catalysed by pyruvate dehydrogenase E1 component subunit alpha: PDHA1; pyruvate dehydrogenase E1 component subunit beta: PDHB.
3. [Dihydrolipoyllysine-residue acetyltransferase] S-acetyldihydrolipoyllysine <=> Acetyl-CoA + Enzyme N6-(dihydrolipoyl)lysine. Acetyl-CoA + Enzyme N6-(dihydrolipoyl)lysine <=> CoA + [Dihydrolipoyllysine-residue acetyltransferase] S-acetyldihydrolipoyllysine (R02569, EC 2.3.1.12). Catalysed by pyruvate dehydrogenase E2 component (dihydrolipoyllysine-residue acetyltransferase): DLAT (104035946).
Alternative to steps 1-3: Pyruvate => Acetyl-CoA. Pyruvate + CoA + NAD+ <=> Acetyl-CoA + CO2 + NADH + H+ (R00209, EC 1.2.1.104). Catalysed by pyruvate dehydrogenase E1 component subunit alpha: PDHA1; pyruvate dehydrogenase E1 component subunit beta: PDHB; dihydrolipoyl dehydrogenase: DLD (104029250); pyruvate dehydrogenase E2 component (dihydrolipoyllysine-residue acetyltransferase): DLAT.
4. Enzyme N6-(dihydrolipoyl)lysine <=> Enzyme N6-(lipoyl)lysine. Enzyme N6-(dihydrolipoyl)lysine + NAD+ <=> Enzyme N6-(lipoyl)lysine + NADH + H+ (R07618, EC 1.8.1.4). Catalysed by dihydrolipoyl dehydrogenase: DLD.

[Further reactions]
(S)-Malate <=> Pyruvate + CO2. (S)-Malate + NADP+ <=> Pyruvate + CO2 + NADPH + H+ (R00216, EC 1.1.1.40). Catalysed by malate dehydrogenase (oxaloacetate-decarboxylating)(NADP+): ME3 (104030094).
Oxaloacetate <=> (S)-Malate. (S)-Malate + NAD+ <=> Oxaloacetate + NADH + H+ (R00342, EC 1.1.1.37). Catalysed by malate dehydrogenase: MDH1 (104038424); malate dehydrogenase: MDH2 (104036347).
Phosphoenolpyruvate => Pyruvate. ATP + Pyruvate <=> ADP + Phosphoenolpyruvate (R00200, EC 2.7.1.40). Catalysed by pyruvate kinase: PKM (104038792).
Acetyl phosphate => Acetate. Acetyl phosphate + H2O <=> Acetate + Orthophosphate (R00317, EC 3.6.1.7). Catalysed by acylphosphatase: ACYP1 (104024663), ACYP2 (104033889).
Acetyl-CoA => Acetate. Acetyl-CoA + H2O <=> CoA + Acetate (R00227, EC 3.1.2.1). Catalysed by acetyl-CoA hydrolase: ACOT12 (104027095).
Acetate <=> Acetyl adenylate. ATP + Acetate <=> Diphosphate + Acetyl adenylate (R00316, EC 6.2.1.1). Catalysed by acetyl-CoA synthetase: ACSS1 (104030380), 104033602, ACSS2 (104036691).
Acetyl adenylate <=> Acetyl-CoA. Acetyl adenylate + CoA <=> AMP + Acetyl-CoA (R00236, EC 6.2.1.1). Catalysed by acetyl-CoA synthetase: ACSS1, 104033602, ACSS2.
Acetyl-CoA => Acetoacetyl-CoA. 2 Acetyl-CoA <=> CoA + Acetoacetyl-CoA (R00238, EC 2.3.1.9). Catalysed by acetyl-CoA C-acetyltransferase: ACAT1 (104027416), ACAT2 (104029951).
(S)-Malate <=> Pyruvate. (S)-Malate + NAD+ <=> Pyruvate + CO2 + NADH + H+ (R00214, EC 1.1.1.38). Catalysed by malate dehydrogenase (oxaloacetate-decarboxylating): ME2 (104036631).
Acetyl-CoA => Malonyl-CoA. ATP + Acetyl-CoA + HCO3- <=> ADP + Orthophosphate + Malonyl-CoA (R00742, EC 6.4.1.2). Catalysed by acetyl-CoA carboxylase / biotin carboxylase 2: ACACB (104028157); acetyl-CoA carboxylase / biotin carboxylase 1: ACACA (104031094).
Phosphoenolpyruvate => Pyruvate. Nucleoside triphosphate + Pyruvate <=> NDP + Phosphoenolpyruvate (R02320, EC 2.7.1.40). Catalysed by pyruvate kinase: PKM.
Oxaloacetate <=> Phosphoenolpyruvate. GTP + Oxaloacetate <=> GDP + Phosphoenolpyruvate + CO2 (R00431, EC 4.1.1.32). Catalysed by phosphoenolpyruvate carboxykinase (GTP): PCK1 (104032917).
Oxaloacetate <=> Phosphoenolpyruvate. ITP + Oxaloacetate <=> IDP + Phosphoenolpyruvate + CO2 (R00726, EC 4.1.1.32). Catalysed by phosphoenolpyruvate carboxykinase (GTP): PCK1.
(S)-Malate <=> Fumarate. (S)-Malate <=> Fumarate + H2O (R01082, EC 4.2.1.2). Catalysed by fumarate hydratase, class II: FH (104023923).
(S)-Lactate <=> Pyruvate. (S)-Lactate + NAD+ <=> Pyruvate + NADH + H+ (R00703, EC 1.1.1.27). Catalysed by L-lactate dehydrogenase: LDHA (104030416), LDHB (104036091).
Ethanol <=> Acetaldehyde. Ethanol + NADP+ <=> Acetaldehyde + NADPH + H+ (R00746, EC 1.1.1.2). Catalysed by alcohol dehydrogenase (NADP+): AKR1A1 (104035690).
Acetaldehyde <=> Acetate. Acetaldehyde + NAD+ + H2O <=> Acetate + NADH + H+ (R00710, EC 1.2.1.3). Catalysed by aldehyde dehydrogenase (NAD+): ALDH2 (104024762), 104029134; aldehyde dehydrogenase family 9 member A1: ALDH9A1 (104033069); aldehyde dehydrogenase family 7 member A1: ALDH7A1 (104024630).
Ethanol <=> Acetaldehyde. Ethanol + NAD+ <=> Acetaldehyde + NADH + H+ (R00754, EC 1.1.1.1). Catalysed by S-(hydroxymethyl)glutathione dehydrogenase / alcohol dehydrogenase: 104030471; alcohol dehydrogenase 1/7: 104024090, 104025147.
(R)-S-Lactoylglutathione => (R)-Lactate. (R)-S-Lactoylglutathione + H2O <=> Glutathione + (R)-Lactate (R01736, EC 3.1.2.6). Catalysed by hydroxyacylglutathione hydrolase: HAGH (104028865).
(R)-Lactaldehyde <=> Methylglyoxal. (R)-Lactaldehyde + NAD+ <=> Methylglyoxal + NADH + H+ (R02527, EC 1.1.1.79). Catalysed by glyoxylate/hydroxypyruvate reductase: GRHPR (104029599).
(R)-S-Lactoylglutathione <=> Methylglyoxal. (R)-S-Lactoylglutathione <=> Glutathione + Methylglyoxal (R02530, EC 4.4.1.5). Catalysed by lactoylglutathione lyase: GLO1 (104025610).

[Compounds on the reference map, across all species]
Pyruvate; Acetyl-CoA; Acetate; Oxaloacetate; Succinate; Formate; Thiamin diphosphate; Phosphoenolpyruvate; Malonyl-CoA; Acetaldehyde; Fumarate; (S)-Malate; (S)-Lactate; Acetyl phosphate; (R)-Lactate; Acetoacetyl-CoA; (S)-Lactaldehyde; Ethanol; Methylglyoxal; (R)-Lactaldehyde; (R)-2-Hydroxybutane-1,2,4-tricarboxylate; (R)-2-Ethylmalate; alpha-Isopropylmalate; Acetylenedicarboxylate; (R)-S-Lactoylglutathione; 2-Hydroxyethylenedicarboxylate; 2-(alpha-Hydroxyethyl)thiamine diphosphate; Acetyl adenylate; 2-Propylmalate; Enzyme N6-(lipoyl)lysine; Enzyme N6-(dihydrolipoyl)lysine; [Dihydrolipoyllysine-residue acetyltransferase] S-acetyldihydrolipoyllysine

[Modules complete in this genome]
Pyruvate oxidation, pyruvate => acetyl-CoA (M00307)

[Related pathways]
Glycolysis / Gluconeogenesis; Citrate cycle (TCA cycle); Fatty acid biosynthesis; Alanine, aspartate and glutamate metabolism; Glycine, serine and threonine metabolism; Valine, leucine and isoleucine biosynthesis; Glyoxylate and dicarboxylate metabolism; Propanoate metabolism; Butanoate metabolism; Nicotinate and nicotinamide metabolism
